Protein biosynthesis > mRNA quality control > NGD No-Go Decay > Ribosome-associated Quality Control (RQC) complex > component RQC2
Helianthus annuus, MapMan bin assignment (PLAZA 5.0)

Identifier: 17.3.3.2.3
Parent bin: Protein biosynthesis > mRNA quality control > NGD No-Go Decay > Ribosome-associated Quality Control (RQC) complex

Genes assigned to this bin (1):
- HanXRQChr11g0353941
